A KEGG organism pathway
Organism: Runella sp. SP2 (Prokaryotes > Bacteria > Bacteroidota > Runella)
Derived from the reference map by orthology, which does not show that the pathway is active here.

Reaction sequence 1:
(1) Phosphoenolpyruvate + CO2 => Oxaloacetate. Orthophosphate + Oxaloacetate <=> H2O + Phosphoenolpyruvate + CO2 (R00345, EC 4.1.1.31). Catalysed by phosphoenolpyruvate carboxylase: DTQ70_22560.
(2) Oxaloacetate => (S)-Malate. (S)-Malate + NAD+ <=> Oxaloacetate + NADH + H+ (R00342, EC 1.1.1.37). Catalysed by malate dehydrogenase: mdh (DTQ70_25210).

Reaction sequence 2 (genes listed for only part of it):
(1) CO2 + D-Ribulose 1,5-bisphosphate => 3-Phospho-D-glycerate. Reaction R00024. No gene is listed for this step.
(2) 3-Phospho-D-glycerate => 3-Phospho-D-glyceroyl phosphate. ATP + 3-Phospho-D-glycerate <=> ADP + 3-Phospho-D-glyceroyl phosphate (R01512, EC 2.7.2.3). Catalysed by phosphoglycerate kinase: DTQ70_25330.
(3) 3-Phospho-D-glyceroyl phosphate => D-Glyceraldehyde 3-phosphate. D-Glyceraldehyde 3-phosphate + Orthophosphate + NAD+ <=> 3-Phospho-D-glyceroyl phosphate + NADH + H+ (R01061, EC 1.2.1.12). Catalysed by glyceraldehyde 3-phosphate dehydrogenase (phosphorylating): gap (DTQ70_09245).
(4) D-Glyceraldehyde 3-phosphate <=> Glycerone phosphate (R01015, EC 5.3.1.1). Catalysed by triosephosphate isomerase (TIM): DTQ70_11035.
(5) D-Glyceraldehyde 3-phosphate + Glycerone phosphate => D-Fructose 1,6-bisphosphate. D-Fructose 1,6-bisphosphate <=> Glycerone phosphate + D-Glyceraldehyde 3-phosphate (R01068, EC 4.1.2.13). Catalysed by fructose-bisphosphate aldolase, class II: DTQ70_14950.
(6) D-Fructose 1,6-bisphosphate => D-Fructose 6-phosphate. D-Fructose 1,6-bisphosphate + H2O <=> D-Fructose 6-phosphate + Orthophosphate (R00762, EC 3.1.3.11). Catalysed by fructose-1,6-bisphosphatase I: DTQ70_12015.
(7) D-Fructose 6-phosphate + D-Glyceraldehyde 3-phosphate <=> D-Erythrose 4-phosphate + D-Xylulose 5-phosphate (R01067, EC 2.2.1.1). Catalysed by transketolase: DTQ70_02195, DTQ70_02200, DTQ70_04925, DTQ70_04930, DTQ70_00715, DTQ70_00745.
(8) D-Erythrose 4-phosphate + Glycerone phosphate => Sedoheptulose 1,7-bisphosphate. Sedoheptulose 1,7-bisphosphate <=> Glycerone phosphate + D-Erythrose 4-phosphate (R01829, EC 4.1.2.13). Catalysed by fructose-bisphosphate aldolase, class II: DTQ70_14950.
(9) From the product of step 7: D-Erythrose 4-phosphate + D-Fructose 6-phosphate => Sedoheptulose 7-phosphate + D-Glyceraldehyde 3-phosphate. Sedoheptulose 7-phosphate + D-Glyceraldehyde 3-phosphate <=> D-Erythrose 4-phosphate + D-Fructose 6-phosphate (R08575, EC 2.2.1.2). Catalysed by transaldolase: fsa (DTQ70_26675), DTQ70_28655.
(10) From the product of step 8: Sedoheptulose 1,7-bisphosphate => Sedoheptulose 7-phosphate. Reaction R01845. No gene is listed for this step.
(11) Sedoheptulose 7-phosphate + D-Glyceraldehyde 3-phosphate <=> D-Ribose 5-phosphate + D-Xylulose 5-phosphate (R01641, EC 2.2.1.1). Catalysed by transketolase: DTQ70_02195, DTQ70_02200, DTQ70_04925, DTQ70_04930, DTQ70_00715, DTQ70_00745.
(12) D-Ribose 5-phosphate <=> D-Ribulose 5-phosphate (R01056, EC 5.3.1.6). Catalysed by ribose 5-phosphate isomerase B: rpiB (DTQ70_09855).
(13) From the product of step 11: D-Xylulose 5-phosphate => D-Ribulose 5-phosphate. D-Ribulose 5-phosphate <=> D-Xylulose 5-phosphate (R01529, EC 5.1.3.1). Catalysed by ribulose-phosphate 3-epimerase: DTQ70_08885.
(14) D-Ribulose 5-phosphate => D-Ribulose 1,5-bisphosphate. Reaction R01523. No gene is listed for this step.

Further reactions:
- Oxaloacetate => Phosphoenolpyruvate. ATP + Oxaloacetate <=> ADP + Phosphoenolpyruvate + CO2 (R00341, EC 4.1.1.49). Catalysed by phosphoenolpyruvate carboxykinase (ATP): pckA (DTQ70_13935), pckA (DTQ70_01380).
- (S)-Malate <=> Pyruvate + CO2. (S)-Malate + NADP+ <=> Pyruvate + CO2 + NADPH + H+ (R00216, EC 1.1.1.40). Catalysed by malate dehydrogenase (oxaloacetate-decarboxylating)(NADP+): DTQ70_08180.

The pathway described above: Carbon fixation in photosynthetic organisms - Runella sp. SP2
KEGG pathway rup00710
Class: Metabolism > Energy metabolism

Modules complete in this genome:
- CAM (Crassulacean acid metabolism), dark (M00168)
